Organism: Lactococcus protaetiae. Proteins placed by automatic annotation (unreviewed entries).

Sub-pathway: ppGpp from GTP
Step 1 of 2: GTP diphosphokinase (EC 2.7.6.5). Genes: FLP15_02965 (A0A514Z752)
  GTP + ATP = guanosine 3'-diphosphate 5'-triphosphate + AMP [RHEA:22088]

Not placed at a step:
Other members. Genes: FLP15_10485 (A0A514ZAA0), FLP15_04680 (A0A514ZBG1)

Pathway: ppGpp biosynthesis (purine metabolism) in Lactococcus protaetiae.
